A KEGG organism pathway
Organism: Cordyceps militaris (Eukaryotes > Fungi > Ascomycetes > Sordariomycetes)
Projected from a reference pathway through KEGG orthologs, so not all of it need apply to this organism.

Reactions:
  D-erythro-3-Methylmalate <=> 2-Oxobutanoate. 2-Oxobutanoate + CO2 + NADH + H+ <=> D-erythro-3-Methylmalate + NAD+ (R00994, EC 1.1.1.85). Catalysed by 3-isopropylmalate dehydrogenase: CCM_02117.
  Pyruvate => (S)-2-Acetolactate. (S)-2-Acetolactate + CO2 <=> 2 Pyruvate (R00226, EC 2.2.1.6). Catalysed by acetolactate synthase I/II/III large subunit: CCM_00646; acetolactate synthase I/III small subunit: CCM_08845.

Name of this pathway: C5-Branched dibasic acid metabolism - Cordyceps militaris
KEGG pathway cmt00660
Class: Metabolism > Carbohydrate metabolism
